Carbohydrate-active enzymes of one genome, by CAZy family (locus or protein name [GenBank protein]).
Glycoside Hydrolases (GH) in 6 proteins; GlycosylTransferases (GT) in 19 proteins; Carbohydrate Esterases (CE) in 1 proteins; Carbohydrate-Binding Modules (CBM) in 1 proteins

GH3
  AMR47_10135 [ASP42025.1]
GH23
  AMR47_21300 [ASP43256.1]
GH25
  AMR47_08230 [ASP41812.1]
GH31
  AMR47_08505 [ASP41848.1]
GH42
  AMR47_00270 [ASP41032.1]
GHnc
  AMR47_04225 [ASP41422.1]
GT2
  AMR47_09510 [ASP41949.1]
  AMR47_12995 [ASP42296.1]
  AMR47_14120 [ASP42393.1]
  AMR47_14160 [ASP42396.1]
  AMR47_18940 [ASP42825.1]
  AMR47_18850 [ASP42817.1]
  AMR47_08365 [ASP41832.1]
GT4
  AMR47_11395 (fragment) [ASP42166.1]
  AMR47_01245 [ASP41121.1]
  AMR47_01235 [ASP41119.1]
  AMR47_01240 [ASP41120.1]
  AMR47_05510 [ASP41541.1]
GT9
  AMR47_09585 (fragment) [ASP41956.1]
  AMR47_12080 (fragment) [ASP42220.1]
GT26
  AMR47_13015 [ASP42298.1]
GT51
  AMR47_02960 [ASP41302.1]
  AMR47_16135 [ASP42552.1]
  AMR47_05225 [ASP41516.1]
GT121
  AMR47_12090 [ASP42221.1]
CE11
  AMR47_11430 [ASP42171.1]
CBM50
  AMR47_11035 [ASP42120.1]

Name of this entry: Leptospira interrogans RCA.